MapMan bin: Multi-process regulation > phosphatidylinositol and inositol phosphate system > biosynthesis
Species: Schrenkiella parvula
Database: MapMan bin assignment (PLAZA 5.0)
Identifier: 27.5.1
Parent bin: Multi-process regulation > phosphatidylinositol and inositol phosphate system
Child terms with annotated genes: Multi-process regulation > phosphatidylinositol and inositol phosphate system > biosynthesis > phosphatidylinositol synthase (PIS) (2); Multi-process regulation > phosphatidylinositol and inositol phosphate system > biosynthesis > lyso-phosphatidylinositol acyltransferase (LPIAT) (1); Multi-process regulation > phosphatidylinositol and inositol phosphate system > biosynthesis > myo-inositol-1-phosphate synthase (MIPS) (3); Multi-process regulation > phosphatidylinositol and inositol phosphate system > biosynthesis > phosphatidylinositol kinase activities (28); Multi-process regulation > phosphatidylinositol and inositol phosphate system > biosynthesis > inositol phosphate kinase activities (10)

Multi-process regulation > phosphatidylinositol and inositol phosphate system > biosynthesis > phosphatidylinositol synthase (PIS) (2):
Sp5g23020, Sp7g37200

Multi-process regulation > phosphatidylinositol and inositol phosphate system > biosynthesis > lyso-phosphatidylinositol acyltransferase (LPIAT) (1):
- Sp3g04340

Multi-process regulation > phosphatidylinositol and inositol phosphate system > biosynthesis > myo-inositol-1-phosphate synthase (MIPS) (3):
Sp4g01280, Sp6g33230, Sp7g36090

Multi-process regulation > phosphatidylinositol and inositol phosphate system > biosynthesis > phosphatidylinositol kinase activities (28):
- Sp1g09620
- Sp6g00930
- Sp1g37760
- Sp2g14690
- Sp5g05960
- Sp3g06870
- Sp5g05620
- Sp1g29490
- Sp4g23180
- Sp2g04240
- Sp2g13150
- Sp2g23120
- Sp1g22400
- Sp5g32910
- Sp1g12270
- Sp2g00280
- Sp1g36200
- Sp1g00850
- Sp4g28520
- Sp4g07250
- Sp1g19500
- Sp2g27140
- Sp3g08270
- Sp5g26170
- Sp3g12580
- Sp2g03740
- Sp4g23510
- Sp7g30990

Multi-process regulation > phosphatidylinositol and inositol phosphate system > biosynthesis > inositol phosphate kinase activities (10):
- Sp1g19600
- Sp2g07500
- Sp2g24960
- Sp3g00780
- Sp3g27760
- Sp4g26070
- Sp6g27360
- Sp6g29000
- Sp6g35500
- Sp7g31510
